Lipopolysaccharide biosynthesis in Bordetella genomosp. 5

Class: Bacterial outer membrane biogenesis. Proteins placed by automatic annotation (unreviewed entries).

Member: 3-deoxy-8-phosphooctulonate synthase (EC 2.5.1.55). Genes: kdsA (CAL25_16345, A0A261TFW0)
  D-arabinose 5-phosphate + phosphoenolpyruvate + H2O = 3-deoxy-alpha-D-manno-2-octulosonate-8-phosphate + phosphate [RHEA:14053]
